[NiFe] hydrogenase maturation in Streptomyces natalensis ATCC 27448

Class: Protein modification. Proteins placed by automatic annotation (unreviewed entries).

Member. Genes: SNA_16950 (A0A0D7CLJ5)
  C-terminal L-cysteinyl-[HypE protein] + carbamoyl phosphate + ATP + H2O = C-terminal S-carboxamide-L-cysteinyl-[HypE protein] + AMP + phosphate + diphosphate + H(+) [RHEA:55636]
